Cell cycle organisation > DNA replication > elongation > DNA polymerase delta complex > component POLD2
Eucalyptus grandis, MapMan bin assignment (PLAZA 5.0)

Identifier: 13.2.3.2.2
Parent bin: Cell cycle organisation > DNA replication > elongation > DNA polymerase delta complex

Genes assigned to this bin (1):
- LOC104425494 (DNA polymerase delta small subunit)
